Pathway: Lipopolysaccharide biosynthesis - Burkholderia glumae BGR1
KEGG pathway bgl00540
Organism: Burkholderia glumae BGR1 (Prokaryotes > Bacteria > Betaproteobacteria > Burkholderia)
Genes are placed on KEGG's reference pathway by orthology. The organism may not use every step.
Class: Metabolism > Glycan biosynthesis and metabolism

Lipopolysaccharide (LPS) is the major component of the outer membrane of Gram-negative bacteria consisting of three domains: a hydrophobic anchor called lipid A, a non-repeating core oligosaccharide (OS) and a repetitive glycan polymer called O-antigen or O-polysaccharide (O-PS). The enzymes for the biosynthesis of lipid A are well conserved among Gram-negative bacterial species. The core OS connecting lipid A with O-antigen is divided into inner and outer parts. Five core types, K-12 and R1-R4, are identified in Escherichia coli, with the common inner part composed of Kdo (ketodeoxyoctulosonic acid) and Hep (heptose) residues and the outer part made of various sugar residues. O-antigen is the most variable part used for serotyping of pathogenic Escherichia coli, where about 170 types are known. All three domains are involved in toxicity, pathogenicity, antimicrobial resistance and other activities.

## KDO2-lipid A biosynthesis, Raetz pathway, LpxL-LpxM type (module M00060, partly present)
1. UDP-N-acetyl-alpha-D-glucosamine => UDP-3-O-(3-hydroxytetradecanoyl)-N-acetylglucosamine. (3R)-3-Hydroxytetradecanoyl-[acyl-carrier protein] + UDP-N-acetyl-alpha-D-glucosamine <=> Acyl-carrier protein + UDP-3-O-(3-hydroxytetradecanoyl)-N-acetylglucosamine (R04567, EC 2.3.1.129). Catalysed by UDP-N-acetylglucosamine acyltransferase: bglu_1g12850.
2. UDP-3-O-(3-hydroxytetradecanoyl)-N-acetylglucosamine => UDP-3-O-(3-hydroxytetradecanoyl)-D-glucosamine. UDP-3-O-(3-hydroxytetradecanoyl)-N-acetylglucosamine + H2O <=> UDP-3-O-(3-hydroxytetradecanoyl)-D-glucosamine + Acetate (R04587, EC 3.5.1.108). Catalysed by UDP-3-O-[3-hydroxymyristoyl] N-acetylglucosamine deacetylase: bglu_1g04690, bglu_1g06660.
3. UDP-3-O-(3-hydroxytetradecanoyl)-D-glucosamine => UDP-2,3-bis(3-hydroxytetradecanoyl)glucosamine. UDP-3-O-(3-hydroxytetradecanoyl)-D-glucosamine + (3R)-3-Hydroxytetradecanoyl-[acyl-carrier protein] <=> UDP-2,3-bis(3-hydroxytetradecanoyl)glucosamine + Acyl-carrier protein (R04550, EC 2.3.1.191). Catalysed by UDP-3-O-[3-hydroxymyristoyl] glucosamine N-acyltransferase: bglu_1g12830.
4. UDP-2,3-bis(3-hydroxytetradecanoyl)glucosamine => Lipid X. UDP-2,3-bis(3-hydroxytetradecanoyl)glucosamine + H2O <=> UMP + Lipid X (R04549, EC 3.6.1.54). Catalysed by UDP-2,3-diacylglucosamine hydrolase: bglu_1g23660.
5. UDP-2,3-bis(3-hydroxytetradecanoyl)glucosamine + Lipid X => Lipid A disaccharide. UDP-2,3-bis(3-hydroxytetradecanoyl)glucosamine + Lipid X <=> UDP + Lipid A disaccharide (R04606, EC 2.4.1.182). Catalysed by lipid-A-disaccharide synthase: bglu_1g12860.
6. Lipid A disaccharide => 2,3,2'3'-Tetrakis(3-hydroxytetradecanoyl)-D-glucosaminyl-1,6-beta-D-glucosamine 1,4'-bisphosphate. ATP + Lipid A disaccharide <=> ADP + 2,3,2'3'-Tetrakis(3-hydroxytetradecanoyl)-D-glucosaminyl-1,6-beta-D-glucosamine 1,4'-bisphosphate (R04657, EC 2.7.1.130). Catalysed by tetraacyldisaccharide 4'-kinase: bglu_1g29090.
7. 2,3,2'3'-Tetrakis(3-hydroxytetradecanoyl)-D-glucosaminyl-1,6-beta-D-glucosamine 1,4'-bisphosphate => 3-Deoxy-D-manno-octulosonyl-lipid IV(A). 2,3,2'3'-Tetrakis(3-hydroxytetradecanoyl)-D-glucosaminyl-1,6-beta-D-glucosamine 1,4'-bisphosphate + CMP-3-deoxy-D-manno-octulosonate <=> 3-Deoxy-D-manno-octulosonyl-lipid IV(A) + CMP (R04658, EC 2.4.99.12). Catalysed by 3-deoxy-D-manno-octulosonic-acid transferase: bglu_1g07510.
8. 3-Deoxy-D-manno-octulosonyl-lipid IV(A) => KDO2-lipid IVA. 3-Deoxy-D-manno-octulosonyl-lipid IV(A) + CMP-3-deoxy-D-manno-octulosonate <=> KDO2-lipid IVA + CMP (R05074, EC 2.4.99.13). Catalysed by 3-deoxy-D-manno-octulosonic-acid transferase: bglu_1g07510.
9. KDO2-lipid IVA => Lauroyl-KDO2-lipid IV(A). Dodecanoyl-[acyl-carrier protein] + KDO2-lipid IVA <=> Lauroyl-KDO2-lipid IV(A) + Acyl-carrier protein (R05146, EC 2.3.1.241). Catalysed by Kdo2-lipid IVA lauroyltransferase/acyltransferase: bglu_1g33690.
10. Lauroyl-KDO2-lipid IV(A) => KDO2-lipid A. Reaction R05075. No gene is listed for this step.

## Further reactions
* Lipid IVB => Deacyl-lipid IVB. Lipid IVB + H2O <=> Deacyl-lipid IVB + (R)-3-Hydroxymyristic acid (R12198, EC 3.1.1.-). Catalysed by lipid A 3-O-deacylase: bglu_1g31440.
* 2,3,2'3'-Tetrakis(3-hydroxytetradecanoyl)-D-glucosaminyl-1,6-beta-D-glucosamine 1,4'-bisphosphate => Deacyl-lipid IVA. 2,3,2'3'-Tetrakis(3-hydroxytetradecanoyl)-D-glucosaminyl-1,6-beta-D-glucosamine 1,4'-bisphosphate + H2O <=> Deacyl-lipid IVA + (R)-3-Hydroxymyristic acid (R12199, EC 3.1.1.-). Catalysed by lipid A 3-O-deacylase: bglu_1g31440.
* Octadecanoyl-[acyl-carrier protein] + H. pylori KDO2-lipid IVA <=> Stearoyl-KDO2-lipid IVA + Acyl-carrier protein (R12193, EC 2.3.1.-). Catalysed by Kdo2-lipid IVA lauroyltransferase/acyltransferase: bglu_1g33690.
* 3-Deoxy-D-manno-octulosonyl-lipid IV(A) + CMP-3-deoxy-D-manno-octulosonate <=> Di[3-deoxy-D-manno-octulosonyl]-lipid IV(A) + CMP (R06285, EC 2.4.99.13). Catalysed by 3-deoxy-D-manno-octulosonic-acid transferase: bglu_1g07510.

## Other genes on the map
* bglu_1g07490: Lipopolysaccharide heptosyltransferase I [K02841; EC 2.4.99.23]
* bglu_1g29820: Putative ADP-heptose--LPS heptosyltransferase II [K02843; EC 2.4.99.24]
* bglu_1g26530: Glycosyl transferase, family 9 [K02849; EC 2.4.99.25]
